Organism: Sulfitobacter alexandrii. Proteins placed by automatic annotation (unreviewed entries).

Sub-pathway: betaine aldehyde from choline (cytochrome c reductase route)
Step 1 of 1: choline dehydrogenase (EC 1.1.99.1). Genes: BOO69_05095 (A0A1J0WEX6)
  choline + A = betaine aldehyde + AH2 [RHEA:17433]

Sub-pathway: betaine from betaine aldehyde
Step 1 of 1: betaine-aldehyde dehydrogenase (EC 1.2.1.8). Genes: betB (BOO69_05090, A0A1J0WEY6)
  betaine aldehyde + NAD(+) + H2O = glycine betaine + NADH + 2 H(+) [RHEA:15305]

Not placed at a step:
Other members. Genes: betI (BOO69_05080, A0A1J0WEY0)

Pathway: betaine biosynthesis via choline pathway (amine and polyamine biosynthesis) in Sulfitobacter alexandrii.
